# Base excision repair - Qipengyuania psychrotolerans
KEGG pathway qps03410
Organism: Qipengyuania psychrotolerans (Prokaryotes > Bacteria > Alphaproteobacteria > Qipengyuania)
The steps and any description are KEGG's general ones. This genome's genes are matched to them by orthology.
Class: Genetic Information Processing > Replication and repair

[Genes]
- nth (K3166_10620): endonuclease III [K10773; EC 3.2.2.-, 4.2.99.18]
- K3166_11705: endonuclease III [K10773; EC 3.2.2.-, 4.2.99.18]
- K3166_11710: endonuclease III [K10773; EC 3.2.2.-, 4.2.99.18]
- K3166_12070: uracil-DNA glycosylase [K03648; EC 3.2.2.27]
- K3166_03975: A/G-specific adenine glycosylase [K03575; EC 3.2.2.31]
- mutM (K3166_11180): bifunctional DNA-formamidopyrimidine glycosylase/DNA-(apurinic or apyrimidinic site) lyase [K10563; EC 3.2.2.23, 4.2.99.18]
- K3166_09090: DNA-3-methyladenine glycosylase 2 family protein [K01247; EC 3.2.2.21]
- K3166_04710: UdgX family uracil-DNA binding protein [K21929; EC 3.2.2.27]
- xth (K3166_11350): exodeoxyribonuclease III [K01142; EC 3.1.11.2]
- xth (K3166_12765): exodeoxyribonuclease III [K01142; EC 3.1.11.2]
- polA (K3166_00595): DNA polymerase I [K02335; EC 2.7.7.7]
- recJ (K3166_04775): single-stranded-DNA-specific exonuclease RecJ [K07462; EC 3.1.-.-]
- ligA (K3166_05340): NAD-dependent DNA ligase LigA [K01972; EC 6.5.1.2]
